Organism: Leptospirillum ferrodiazotrophum. Proteins placed by automatic annotation (unreviewed entries).

Member: pyruvate, water dikinase (EC 2.7.9.2). Genes: UBAL3_94320034 (C6HYZ2)
  pyruvate + ATP + H2O = phosphoenolpyruvate + AMP + phosphate + 2 H(+) [RHEA:11364]
Member: glucose-6-phosphate isomerase (EC 5.3.1.9). Genes: pgi (UBAL3_94320015, C6HYX4)
  alpha-D-glucose 6-phosphate = beta-D-fructose 6-phosphate [RHEA:11816]
Member: triose-phosphate isomerase (EC 5.3.1.1). Genes: UBAL3_94530102 (C6HZC5)
  D-glyceraldehyde 3-phosphate = dihydroxyacetone phosphate [RHEA:18585]

Pathway: gluconeogenesis (carbohydrate biosynthesis) in Leptospirillum ferrodiazotrophum.
